Organism: Alectura lathami. Proteins placed by automatic annotation (unreviewed entries).

Sub-pathway: IMP from hypoxanthine
Step 1 of 1: hypoxanthine phosphoribosyltransferase (EC 2.4.2.8). Genes: Prtfdc1 (ALELAT_R07918, A0A7L0WAR1)
  IMP + diphosphate = hypoxanthine + 5-phospho-alpha-D-ribose 1-diphosphate [RHEA:17973]
Step 1 of 1: hypoxanthine phosphoribosyltransferase (EC 2.4.2.8). Genes: Hprt1_0 (ALELAT_R01590, A0A7L0W5Z9)
  IMP + diphosphate = hypoxanthine + 5-phospho-alpha-D-ribose 1-diphosphate [RHEA:17973]
  GMP + diphosphate = guanine + 5-phospho-alpha-D-ribose 1-diphosphate [RHEA:25424]

Not placed at a step:
Other members. Genes: Ampd1 (ALELAT_R00240, A0A7L0W0K1), Ampd2 (ALELAT_R00836, A0A7L0WTF5)

Pathway: IMP biosynthesis via salvage pathway (purine metabolism) in Alectura lathami.
